Organism: Fragilariopsis cylindrus CCMP1102. Proteins placed by automatic annotation (unreviewed entries).

Sub-pathway: chorismate from D-erythrose 4-phosphate and phosphoenolpyruvate
Step 1 of 7: 3-deoxy-7-phosphoheptulonate synthase (EC 2.5.1.54). Genes: DHS2 (FRACYDRAFT_276164, A0A1E7F7R5), DHS1 (FRACYDRAFT_167448, A0A1E7FSU8)
  D-erythrose 4-phosphate + phosphoenolpyruvate + H2O = 7-phospho-2-dehydro-3-deoxy-D-arabino-heptonate + phosphate [RHEA:14717]
Step 5 of 7: shikimate kinase (EC 2.7.1.71). Genes: FRACYDRAFT_162551 (A0A1E7F3M7)
  shikimate + ATP = 3-phosphoshikimate + ADP + H(+) [RHEA:13121]
Step 6 of 7: 3-phosphoshikimate 1-carboxyvinyltransferase (EC 2.5.1.19). Genes: FRACYDRAFT_226008 (A0A1E7FAT8)
  3-phosphoshikimate + phosphoenolpyruvate = 5-O-(1-carboxyvinyl)-3-phosphoshikimate + phosphate [RHEA:21256]
Step 7 of 7: chorismate synthase (EC 4.2.3.5). Genes: FRACYDRAFT_228674 (A0A1E7ETQ6)
  5-O-(1-carboxyvinyl)-3-phosphoshikimate = chorismate + phosphate [RHEA:21020]

Pathway: chorismate biosynthesis (metabolic intermediate biosynthesis) in Fragilariopsis cylindrus CCMP1102.
